Nitrate reduction (assimilation) in Neptunomonas japonica JAMM 1380

Class: Nitrogen metabolism. Proteins placed by automatic annotation (unreviewed entries).

Other members. Genes: NEJAP_1213 (A0A7R6PHD1)
